EMBL GEMs Halomonas salina B6: genome-scale metabolic model of Halomonas salina B6
Built automatically with CarveMe from the RefSeq genome (Machado et al. 2018, PMID 30192979).

The model has 1951 reactions, 1373 metabolites and 946 genes. Metabolites by compartment: cytosol 888, periplasm 270, extracellular space 215.
The model file names no subsystems; reactions are grouped by the subsystem or pathway that their identifiers have in BiGG, VMH, KEGG or MetaCyc, so a group may be only a fragment of its pathway.

Subsystems (reactions, genes):
- Exchange and demand reactions: 213, 0
- Glycerophospholipid metabolism: 177, 25
- Transport, Inner Membrane: 156, 71
- Transport, Outer Membrane Porin: 155, 6
- Cofactor and Prosthetic Group Biosynthesis: 137, 123
- Cell Envelope Biosynthesis: 125, 48
- Nucleotide Salvage Pathway: 94, 65
- Alternate Carbon Metabolism: 80, 78
- Transport: 71, 70
- Membrane Lipid Metabolism: 55, 32
- Inorganic Ion Transport and Metabolism: 36, 26
- Arginine and proline metabolism: 35, 38
- Lipopolysaccharide Biosynthesis / Recycling: 35, 22
- Oxidative Phosphorylation: 32, 65
- Transport, Outer Membrane: 29, 9
- Transport, extracellular: 28, 24
- Murein Recycling: 28, 20
- PHAs Metabolism: 24, 2
- Valine, leucine, and isoleucine metabolism: 21, 18
- Purine and Pyrimidine Biosynthesis: 20, 22
- Tyrosine, Tryptophan, and Phenylalanine Metabolism: 20, 21
- Reactions with no subsystem: 19, 10
- Methionine Metabolism: 17, 21
- Lysine metabolism: 16, 8
- Glycolysis / Gluconeogenesis: 14, 25
- Cysteine Metabolism: 13, 22
- Nitrogen metabolism: 12, 10
- Threonine and Lysine Metabolism: 12, 16
- Folate Metabolism: 12, 18
- Citric Acid Cycle: 11, 20
- Pentose phosphate pathway: 11, 9
- Murein Biosynthesis: 11, 8
- Glycine and Serine Metabolism: 10, 15
- Histidine metabolism: 10, 15
- Aromatic Compound degradation: 9, 3
- Pyruvate metabolism: 8, 12
- Alanine and Aspartate Metabolism: 8, 10
- 4 hydroxyphenylacetate catabolism: 7, 4
- Aromatic Compounds Degradation, B Ketoadipate pathway: 7, 5
- Anaplerotic Reactions: 7, 8
- Tyrosine metabolism: 6, 4
- Lipids: 5, 2
- Butanoate metabolism: 5, 3
- Methylglyoxal Metabolism: 5, 8
- Fatty Acid Metabolism: 5, 0
- Valine, leucine and isoleucine degradation: 5, 3
- Glutamate metabolism: 5, 8
- NAD Metabolism: 5, 2
- Amino Acid Metabolism: 4, 5
- Carbohydrates and related molecules: 4, 3
- Energy Metabolism: 4, 2
- Amino acids and related molecules: 4, 2
- Aromatic Acid Breakdown: 3, 5
- Fatty Acid Degradation: 3, 4
- Vitamins and Cofactor Biosynthesis: 3, 3
- TCA cycle: 3, 5
- Glycerolipid metabolism: 3, 4
- Sulfur metabolism: 3, 1
- Glycine, serine and threonine metabolism: 3, 3
- Nucleotides: 3, 3
- Folate biosynthesis: 3, 2
- Fatty acid activation: 3, 2
- Central Metabolism: 3, 7
- Glyoxylate Metabolism: 3, 2
- Glycine, serine, alanine, and threonine metabolism: 3, 2
- Propanoate metabolism: 2, 4
- Purine metabolism: 2, 3
- Alternate Carbon and Nitrogen source, Amines and Polyamines Metabolism: 2, 2
- Other Amino Acid Metabolism: 2, 3
- Transport, ABC system: 2, 11
- cyanophycin metabolism: 2, 2
- Pyrimidine metabolism: 2, 3
- Pyrimidine catabolism: 2, 1
- Riboflavin metabolism: 2, 4
- Glyoxylate and dicarboxylate metabolism: 2, 6
- Glutathione metabolism: 2, 1
- Channel-type facilitator: 2, 7
- Mannitol Metabolism: 2, 0
- Biomass and maintenance functions: 2, 3
- Gluconeogenesis: 2, 3
- Phenylalanine metabolism: 2, 1
- Respiration: 2, 2
- Pentose and glucuronate interconversions: 2, 1
- Benzoate degradation: 1, 2
- Urea cycle and metabolism of amino groups: 1, 1
- Aminosugars metabolism: 1, 0
- Coenzymes and prosthetic groups: 1, 0
- IMP Biosynthesis: 1, 2
- Redox Metabolism: 1, 1
- Cellulose Metabolism: 1, 0
- Putative Transporters: 1, 1
- Tetrahydrobiopterin: 1, 0
- Photosynthesis: 1, 0
- One carbon pool by folate: 1, 1
- Membrane Metabolism: 1, 0
- Calvin cycle/Pentose phosphate pathway: 1, 1
- Terpenoid backbone biosynthesis: 1, 2
- Starch and sucrose metabolism: 1, 1
- Fructose and mannose metabolism: 1, 1
- Nucleotide Metabolism: 1, 1
- Polyprenyl Metabolism: 1, 1
- 1 2 Propanediol Catabolism: 1, 1
- Inositol Metabolism: 1, 1
- Nicotinate and nicotinamide metabolism: 1, 1
- Other: 1, 0
- Homogentisate Pathway: 1, 1
- Vitamin B6 metabolism: 1, 2
- Pyridoxine Metabolism: 1, 1
- Alternate Carbon source: 1, 0
- Oxidoreduction of electron transfer metabolites: 1, 1
- SUCC transport: 1, 1
- Phosphate and sulfur: 1, 1
- Cofactor and Prosthetic Group Metabolism: 1, 5
- Thiamine metabolism: 1, 1
- UREA CYCLE: 1, 7
- Nucleotides and nucleic acids: 1, 2
- Aromatic Compounds Degradation, Toluene Pathway: 1, 0

Biomass reaction Biomass reaction: 0.000215957 10-Formyltetrahydrofolate + 0.497466 L-Alanine + 0.000215957 S-Adenosyl-L-methionine + 0.286451 L-Arginine + 0.233442 L-Asparagine + 0.233442 L-Aspartate + 52.4155 ATP + 0.00504062 Calcium + 0.00504062 Chloride + 0.000557809 Coenzyme A + 9.68419e-05 Co2+ + 0.129292 CTP + 0.000686609 Cu2+ + 0.0886878 L-Cysteine + 0.0253397 DATP + 0.0261638 DCTP + 0.0261638 DGTP + 0.0253397 DTTP + 0.000215957 Flavin adenine dinucleotide oxidized + 0.00650293 Fe2+ + 0.00756142 Fe3+ + 0.254849 L-Glutamine + 0.254849 L-Glutamate + 0.59329 Glycine + 0.208303 GTP + 47.0666 H2O + 0.0917461 L-Histidine + 0.281354 L-Isoleucine + 0.189029 Potassium + 0.436303 L-Leucine + 0.332324 L-Lysine + 0.148832 L-Methionine + 0.00840103 Magnesium + 0.000215957 5,10-Methylenetetrahydrofolate + 0.000669178 Mn2+ + 9.68419e-05 Menaquinol 8 + 0.00177318 Nicotinamide adenine dinucleotide + 0.000432883 Nicotinamide adenine dinucleotide phosphate + 0.179414 L-Phenylalanine + 0.214074 L-Proline + 0.000215957 Pyridoxal 5'-phosphate + 0.000215957 Riboflavin + 0.208977 L-Serine + 0.004201 Sulfate + 0.000215957 5,6,7,8-Tetrahydrofolate + 0.000215957 Thiamine diphosphate + 0.245675 L-Threonine + 0.0550478 L-Tryptophan + 0.133541 L-Tyrosine + 0.0968419 Undecaprenyl-diphospho-N-acetylmuramoyl-(N-acetylglucosamine)-L-ala-D-glu-meso-2,6-diaminopimeloyl-D-ala-D-ala + 0.139553 UTP + 0.409798 L-Valine + 0.000330231 Zinc => 52.2462 ADP + 52.2462 H+ + 52.242 Phosphate + 0.749462 Diphosphate